Organism: Thermosulfurimonas dismutans. Proteins placed by automatic annotation (unreviewed entries).

Sub-pathway: L-glutamate 5-semialdehyde from L-glutamate
Step 1 of 2: glutamate 5-kinase (EC 2.7.2.11). Genes: proB (TDIS_0414, A0A179D770)
  L-glutamate + ATP = L-glutamyl 5-phosphate + ADP [RHEA:14877]
Step 2 of 2: glutamate-5-semialdehyde dehydrogenase (EC 1.2.1.41). Genes: proA (TDIS_1313, A0A179D390)
  L-glutamate 5-semialdehyde + phosphate + NADP(+) = L-glutamyl 5-phosphate + NADPH + H(+) [RHEA:19541]

Sub-pathway: L-proline from L-glutamate 5-semialdehyde
Step 1 of 1: pyrroline-5-carboxylate reductase (EC 1.5.1.2). Genes: proC (TDIS_0138, A0A179D693)
  L-proline + NADP(+) = (S)-1-pyrroline-5-carboxylate + NADPH + 2 H(+) [RHEA:14109]
  L-proline + NAD(+) = (S)-1-pyrroline-5-carboxylate + NADH + 2 H(+) [RHEA:14105]

Pathway: L-proline biosynthesis (amino-acid biosynthesis) in Thermosulfurimonas dismutans.
